One subsystem of AGORA2 Klebsiella aerogenes G7, a genome-scale metabolic model of Klebsiella aerogenes G7, version 2.01: 3 reactions and 7 genes.
Reactions are grouped by the subsystem they have in other AGORA2 strains.

1. Superoxide Dismutase, EC 1.15.1.1
   2 proton + 2 superoxide => Hydrogen peroxide + O2  (cytoplasm)
   Genes: Klebsiella_aerogenes_G7__.RAST.CDS.3837 or Klebsiella_aerogenes_G7__.RAST.CDS.1759 or Klebsiella_aerogenes_G7__.RAST.CDS.1749
   KEGG R00275; MetaNetX MNXR104498

2. hydrogen peroxide reductase (thioredoxin), EC 1.11.1.7
   Hydrogen peroxide + Reduced thioredoxin => 2 Water + Oxidized thioredoxin  (cytoplasm)
   Genes: Klebsiella_aerogenes_G7__.RAST.CDS.3940
   MetaNetX MNXR84323

3. Hydrogen-Peroxide:Hydrogen-Peroxide Oxidoreductase Ec:1.11.1.6
   2 Hydrogen peroxide => 2 Water + O2  (cytoplasm)
   Genes: Klebsiella_aerogenes_G7__.RAST.CDS.1398 or Klebsiella_aerogenes_G7__.RAST.CDS.1000 or Klebsiella_aerogenes_G7__.RAST.CDS.4887
   MetaNetX MNXR1045

Genes: Klebsiella_aerogenes_G7__.RAST.CDS.3837, Klebsiella_aerogenes_G7__.RAST.CDS.1759, Klebsiella_aerogenes_G7__.RAST.CDS.1749, Klebsiella_aerogenes_G7__.RAST.CDS.3940, Klebsiella_aerogenes_G7__.RAST.CDS.1398, Klebsiella_aerogenes_G7__.RAST.CDS.1000, Klebsiella_aerogenes_G7__.RAST.CDS.4887

Subsystem: ROS detoxification